Exchange and demand reactions in Legionella feeleii WO 44C
Subsystem of EMBL GEMs Legionella feeleii WO 44C, a genome-scale metabolic model of Legionella feeleii WO 44C. It holds 120 reactions.

Boundary reactions, extracellular space, both ways: (S)-Propane-1,2-diol; H2O; H+; 2-Phosphoglycolate; L-Leucine; 3-Oxoadipate; 4-Hydroxybenzaldehyde; Chloride; 6-Phospho-D-gluconate; 4-Aminobutanoate; Acetoacetate; Acetaldehyde; Acetate; Phosphate; Ammonium; Adenine; 2-Oxoglutarate; D-Alanyl-D-alanine; L-Asparagine; L-Glutamine; L-Serine; L-Threonine; L-Arginine; Allantoin; Cys-Gly; N-Acetyl-D-glucosamine(anhydrous)N-Acetylmuramic acid; Fe3+; L-Lysine; Ornithine; L-Aspartate; Arsenite; Arsenate; Potassium; L-Proline; Methanol; Butyrate (n-C4:0); Benzaldehyde; Benzoate; Calcium; Magnesium; Mn2+; Co2+; Zinc; Formate; Oxalate; CO2; Core oligosaccharide lipid A; Cu2+; Cu+; O2; L-Glutamate; Diacetyl; Decanoate (n-C10:0); Dodecanoate (n-C12:0); D-Galacturonate; Hexadecanoate (n-C16:0); Hexadecenoate (n-C16:1); Octadecanoate (n-C18:0); Octadecenoate (n-C18:1); Tetradecanoate (n-C14:0); Ethanolamine; Ethanol; H2; Fe2+; D-Fructose; Sn-Glycero-3-phosphocholine; Sn-Glycero-3-phosphoethanolamine; Sn-Glycero-3-phospho-1-inositol; Glycerophosphoserine; Reduced glutathione; D-Glucuronate; Glycerol 3-phosphate; Glycine betaine; Glycerol 2-phosphate; (R)-Glycerate; Glycolate; Glycerol; Oxidized glutathione; Hydrogen peroxide; Guanine; Hydrogen sulfide; 3-hydroxycinnamic acid; 4-Hydroxyphenylacetate; Hypoxanthine; Hexanoate (n-C6:0); Isobutyrate; L-Isoleucine; KDO(2)-lipid IV(A); KDO(2)-lipid (A); Hepta-acylated core oligosaccharide lipid A (E. coli); Hepta-acylated KDO(2)-lipid (A); L-Lactate; L-Methionine; Nitrous oxide; NMN; Nitrite; Nitrate; Nitric oxide; Octanoate (n-C8:0); Phenylacetic acid; Propionate (n-C3:0); L-Prolinylglycine; Putrescine; Pyridoxine; Pyruvate; Sulfate; L-Tyrosine; L-Valine; Spermidine; Salmochelin-S4-Fe-III; Salmochelin-S4; Sulfur; Thiamin; Toluene; Tetradecenoate (n-C14:1).

Boundary reactions, cytosol, leaves the system: 2-Octaprenyl-6-hydroxyphenol; 4-Hydroxy-benzyl alcohol; 5'-deoxyribose; Heme O; Lipoate (protein bound).